L-leucine biosynthesis in Serratia symbiotica str. Tucson

Class: Amino-acid biosynthesis. Proteins placed by automatic annotation (unreviewed entries).

Sub-pathway: L-leucine from 3-methyl-2-oxobutanoate
Step 2 of 4: 3-isopropylmalate dehydratase (EC 4.2.1.33). Genes: leuC (SSYM_2418, E9CPG9), leuD (SSYM_2419, E9CPH0)
  (2R,3S)-3-isopropylmalate = (2S)-2-isopropylmalate [RHEA:32287]
